# Pentose and glucuronate interconversions - Paracoccus aminovorans
KEGG pathway pamn00040
Organism: Paracoccus aminovorans (Prokaryotes > Bacteria > Alphaproteobacteria > Paracoccus)
Genes are placed on KEGG's reference pathway by orthology. The organism may not use every step.
Class: Metabolism > Carbohydrate metabolism

Reactions
  UDP-glucose <=> UDP-glucuronate. UDP-glucose + H2O + 2 NAD+ <=> UDP-glucuronate + 2 NADH + 2 H+ (R00286, EC 1.1.1.22). Catalysed by UDPglucose 6-dehydrogenase: ugd1 (JCM7685_0173), ugd3 (JCM7685_2345).
  Xylitol <=> D-Xylulose. Xylitol + NAD+ <=> D-Xylulose + NADH + H+ (R01896, EC 1.1.1.9). Catalysed by D-xylulose reductase: JCM7685_0945.
  D-Xylulose <=> D-Xylulose 5-phosphate. ATP + D-Xylulose <=> ADP + D-Xylulose 5-phosphate (R01639, EC 2.7.1.17). Catalysed by xylulokinase: xylB (JCM7685_0946).
  D-Glucose 1-phosphate => UDP-glucose. UTP + D-Glucose 1-phosphate <=> Diphosphate + UDP-glucose (R00289, EC 2.7.7.9). Catalysed by UTP--glucose-1-phosphate uridylyltransferase: JCM7685_0668.
  2,5-Dioxopentanoate => 2-Oxoglutarate. 2,5-Dioxopentanoate + NADP+ + H2O <=> 2-Oxoglutarate + NADPH + H+ (R00264, EC 1.2.1.26). Catalysed by 2,5-dioxopentanoate dehydrogenase: araE (pAMV1p0046).
  D-Xylulose <=> D-Lyxose (R01898, EC 5.3.1.15). Catalysed by D-lyxose ketol-isomerase: JCM7685_1846.
  D-Ribulose 5-phosphate <=> D-Xylulose 5-phosphate (R01529, EC 5.1.3.1). Catalysed by ribulose-phosphate 3-epimerase: JCM7685_0399.
  D-Ribulose <=> D-Ribulose 5-phosphate. ATP + D-Ribulose <=> ADP + D-Ribulose 5-phosphate (R01526, EC 2.7.1.47). Catalysed by D-ribulokinase: pAMV3p0526.
